Organism: Triticum aestivum
Source: PlantRegMap

Genes with the motif in their promoter (1211):
EPlTAEG00000000093, EPlTAEG00000000184, EPlTAEG00000000629, EPlTAEG00000000663, EPlTAEG00000001104, EPlTAEG00000001200, EPlTAEG00000001248, EPlTAEG00000001283, EPlTAEG00000001322, EPlTAEG00000001514, EPlTAEG00000001517, EPlTAEG00000001571, EPlTAEG00000001605, EPlTAEG00000001707, EPlTAEG00000001757, EPlTAEG00000001922, EPlTAEG00000002146, EPlTAEG00000002569, EPlTAEG00000002802, EPlTAEG00000003005, EPlTAEG00000003034, EPlTAEG00000003138, EPlTAEG00000003158, EPlTAEG00000003290, EPlTAEG00000003533,
EPlTAEG00000003631, EPlTAEG00000003663, EPlTAEG00000003797, EPlTAEG00000003936, EPlTAEG00000004085, EPlTAEG00000004260, EPlTAEG00000004272, EPlTAEG00000004632, EPlTAEG00000004689, EPlTAEG00000004759, EPlTAEG00000004816, EPlTAEG00000005195, EPlTAEG00000005217, EPlTAEG00000005259, EPlTAEG00000005399, EPlTAEG00000005466, EPlTAEG00000005650, EPlTAEG00000005765, EPlTAEG00000005869, EPlTAEG00000006028, EPlTAEG00000006087, EPlTAEG00000006136, EPlTAEG00000006160, EPlTAEG00000006170, EPlTAEG00000006210,
EPlTAEG00000006438, EPlTAEG00000006500, EPlTAEG00000006533, EPlTAEG00000006825, EPlTAEG00000006888, EPlTAEG00000006975, EPlTAEG00000007207, EPlTAEG00000007256, EPlTAEG00000007357, EPlTAEG00000007453, EPlTAEG00000007568, EPlTAEG00000007616, EPlTAEG00000007682, EPlTAEG00000007950, EPlTAEG00000008107, EPlTAEG00000008123, EPlTAEG00000008186, EPlTAEG00000008190, EPlTAEG00000008438, EPlTAEG00000008573, EPlTAEG00000008650, EPlTAEG00000008824, EPlTAEG00000008907, EPlTAEG00000008955, EPlTAEG00000009058,
EPlTAEG00000009189, EPlTAEG00000009400, EPlTAEG00000009463, EPlTAEG00000009550, EPlTAEG00000009637, EPlTAEG00000009678, TRAES3BF000600020CFD_g, TRAES3BF002300010CFD_g, TRAES3BF002700090CFD_g, TRAES3BF006600030CFD_g, TRAES3BF010400510CFD_g, TRAES3BF013000030CFD_g, TRAES3BF013300030CFD_g, TRAES3BF015500010CFD_g, TRAES3BF015500020CFD_g, TRAES3BF017100060CFD_g, TRAES3BF020800020CFD_g, TRAES3BF021300040CFD_g, TRAES3BF024100120CFD_g, TRAES3BF026200120CFD_g, TRAES3BF026400080CFD_g, TRAES3BF030500060CFD_g, TRAES3BF031900090CFD_g, TRAES3BF032400060CFD_TG, TRAES3BF032700050CFD_g,
TRAES3BF032700090CFD_g, TRAES3BF034700070CFD_g, TRAES3BF035400030CFD_g, TRAES3BF036800040CFD_g, TRAES3BF036800100CFD_g, TRAES3BF038300170CFD_g, TRAES3BF038400040CFD_TG, TRAES3BF041600010CFD_g, TRAES3BF041800030CFD_g, TRAES3BF044900020CFD_g, TRAES3BF046600020CFD_TG, TRAES3BF048400010CFD_g, TRAES3BF052300010CFD_TG, TRAES3BF053500110CFD_g, TRAES3BF054200020CFD_g, TRAES3BF056900060CFD_g, TRAES3BF057400020CFD_g, TRAES3BF057800010CFD_g, TRAES3BF057900130CFD_g, TRAES3BF058400020CFD_g, TRAES3BF058700120CFD_g, TRAES3BF060700020CFD_g, TRAES3BF060700090CFD_g, TRAES3BF062300010CFD_g, TRAES3BF063200050CFD_g,
TRAES3BF064800060CFD_g, TRAES3BF065400060CFD_g, TRAES3BF065400200CFD_g, TRAES3BF067800180CFD_g, TRAES3BF069100050CFD_g, TRAES3BF069300050CFD_g, TRAES3BF069600210CFD_g, TRAES3BF070900010CFD_g, TRAES3BF070900060CFD_g, TRAES3BF071100010CFD_g, TRAES3BF072300120CFD_g, TRAES3BF072500050CFD_g, TRAES3BF074300110CFD_g, TRAES3BF075100060CFD_g, TRAES3BF075400040CFD_g, TRAES3BF075700010CFD_g, TRAES3BF076600020CFD_g, TRAES3BF076900050CFD_g, TRAES3BF076900060CFD_g, TRAES3BF077700010CFD_g, TRAES3BF078000050CFD_g, TRAES3BF078500090CFD_g, TRAES3BF081300020CFD_g, TRAES3BF084400020CFD_TG, TRAES3BF090200040CFD_g,
TRAES3BF090400130CFD_g, TRAES3BF092000010CFD_g, TRAES3BF096900080CFD_g, TRAES3BF098400060CFD_g, TRAES3BF099700010CFD_g, TRAES3BF099900020CFD_g, TRAES3BF100900010CFD_g, TRAES3BF101100140CFD_g, TRAES3BF102200090CFD_g, TRAES3BF103500040CFD_g, TRAES3BF104200020CFD_g, TRAES3BF104200060CFD_g, TRAES3BF104200070CFD_g, TRAES3BF104400120CFD_g, TRAES3BF104600060CFD_g, TRAES3BF112400010CFD_g, TRAES3BF113400150CFD_g, TRAES3BF117200090CFD_g, TRAES3BF118400020CFD_g, TRAES3BF118700010CFD_g, TRAES3BF128500090CFD_g, TRAES3BF130100020CFD_g, TRAES3BF143500010CFD_g, TRAES3BF143600010CFD_g, TRAES3BF152900040CFD_g,
TRAES3BF154700040CFD_g, TRAES3BF155100030CFD_g, TRAES3BF155200010CFD_g, TRAES3BF168100040CFD_g, TRAES3BF168400010CFD_g, TRAES3BF168400030CFD_g, TRAES3BF168400190CFD_g, TRAES3BF171700040CFD_g, TRAES3BF181800020CFD_g, TRAES3BF270500120CFD_g, TRAES3BF271800010CFD_g, TRAES3BF272500010CFD_g, TRAES3BF275000020CFD_g, TRAES3BF278100150CFD_g, Traes_1AL_03D760545, Traes_1AL_0ECE6CCF4, Traes_1AL_10D5A8CE5, Traes_1AL_1A2794682, Traes_1AL_1CB3A83EE, Traes_1AL_3AF581C11, Traes_1AL_3BA3303CB, Traes_1AL_41C3E76C0, Traes_1AL_43793ABCE, Traes_1AL_492E5A536, Traes_1AL_4A48DFED8,
Traes_1AL_4F0745006, Traes_1AL_4FF72C4BD, Traes_1AL_50A92A79C, Traes_1AL_55E4D53AF, Traes_1AL_5A3A261DB, Traes_1AL_68303A2FC, Traes_1AL_6997FB707, Traes_1AL_6BB0848B9, Traes_1AL_744933633, Traes_1AL_77BAF092B, Traes_1AL_7C3E4A07E, Traes_1AL_80ED86D17, Traes_1AL_82AAF3E95, Traes_1AL_878800D01, Traes_1AL_AE0660A78, Traes_1AL_B77576B84, Traes_1AL_B9BC939F9, Traes_1AL_BBF76C3B2, Traes_1AL_C551D78E5, Traes_1AL_CC827E5C6, Traes_1AL_CD486E87A, Traes_1AL_D0971FDA8, Traes_1AL_D316AA00B, Traes_1AL_DB9F37452, Traes_1AL_E04AE1B94,
Traes_1AL_E1217EB7D, Traes_1AL_E1701918C, Traes_1AL_E6F150F8E, Traes_1AL_ED85909BE, Traes_1AL_EFF0437D6, Traes_1AL_F0648088C, Traes_1AL_FDF640CA7, Traes_1AS_08A0A8A0E, Traes_1AS_25137937E, Traes_1AS_2A0BF0875, Traes_1AS_4369A7326, Traes_1AS_488596E82, Traes_1AS_4DA31F550, Traes_1AS_536E18ACD, Traes_1AS_675F5F1DC, Traes_1AS_737669F3E, Traes_1AS_7C959A2E7, Traes_1AS_A058C4EBA, Traes_1AS_B096F1CF4, Traes_1AS_B6CB41794, Traes_1AS_CB8DC68D5, Traes_1AS_DC6B18EE0, Traes_1AS_ED31ACF8B, Traes_1BL_00C1F1BB4, Traes_1BL_02E3C19EE,
Traes_1BL_08110C1AF, Traes_1BL_0BF7D21D4, Traes_1BL_1C9DFF36A, Traes_1BL_1FCBEDE66, Traes_1BL_2D80D3C65, Traes_1BL_350FEEE18, Traes_1BL_3DF7559DC, Traes_1BL_44BF8E3FB, Traes_1BL_4D25A4554, Traes_1BL_4F55086DE, Traes_1BL_6D6D28F21, Traes_1BL_858B71505, Traes_1BL_92AA2A265, Traes_1BL_96C6A1112, Traes_1BL_99288A521, Traes_1BL_ABD5C277A, Traes_1BL_AE37B6C66, Traes_1BL_CFD471B75, Traes_1BL_EA3F19D04, Traes_1BL_EC48F290A, Traes_1BL_EE6E6B808, Traes_1BL_F439F0D99, Traes_1BL_FF07CFCDF, Traes_1BS_081FAB9CA, Traes_1BS_12A93E46E,
Traes_1BS_1CDBB0B18, Traes_1BS_21C5730C3, Traes_1BS_442F1C1FC, Traes_1BS_48978FD3C1, Traes_1BS_4E905855D, Traes_1BS_52F0DAD1E1, Traes_1BS_56CFEF3EA, Traes_1BS_57D86A5C2, Traes_1BS_5842143F6, Traes_1BS_61543B74A, Traes_1BS_66CE2A853, Traes_1BS_757804D58, Traes_1BS_8182F75AD, Traes_1BS_892591EC7, Traes_1BS_9A3742A3C, Traes_1BS_A2CB3D19C, Traes_1BS_A43C87800, Traes_1BS_C9ABE2113, Traes_1BS_CC330A60B, Traes_1BS_CE144DF81, Traes_1BS_D754BE408, Traes_1BS_F348B884F, Traes_1BS_F84B94DC8, Traes_1DL_03B8E52F9, Traes_1DL_078E79078,
Traes_1DL_1E6C9F9A9, Traes_1DL_469DA1BF5, Traes_1DL_57C4F92D8, Traes_1DL_5B01C66F9, Traes_1DL_5C4C23E59, Traes_1DL_62EFB3CE8, Traes_1DL_95482CC1B, Traes_1DL_A14FFF565, Traes_1DL_B63372E46, Traes_1DL_B77A2876F, Traes_1DL_B8A81334E, Traes_1DL_BDDF1198A, Traes_1DL_C49D3DA38, Traes_1DL_EFDDF3BAA, Traes_1DS_01434AA43, Traes_1DS_0435E9A1F, Traes_1DS_18FA01D4E, Traes_1DS_383BB6F7A, Traes_1DS_3EDF0DB87, Traes_1DS_42A97921C, Traes_1DS_53E1AD47C, Traes_1DS_55D10B1E9, Traes_1DS_5852D4AB6, Traes_1DS_66857CD3F, Traes_1DS_806159F29,
Traes_1DS_81B063D2B, Traes_1DS_81F8A8743, Traes_1DS_84A3B131A, Traes_1DS_852A49732, Traes_1DS_9EDF19EA3, Traes_1DS_AB7FE9B10, Traes_1DS_AFF2A1D09, Traes_1DS_C0811BB2B, Traes_1DS_F3A99134B, Traes_2AL_0C6D6F7EA, Traes_2AL_0EB34993E, Traes_2AL_1628EE4B1, Traes_2AL_163D42961, Traes_2AL_18913037F, Traes_2AL_19401E3F3, Traes_2AL_2CA96E772, Traes_2AL_2D31C0347, Traes_2AL_354FA4B47, Traes_2AL_3FFBC7FF5, Traes_2AL_59DCC909C, Traes_2AL_6299E073E, Traes_2AL_649FEA75C, Traes_2AL_6AB869605, Traes_2AL_70F5942C6, Traes_2AL_757DEB1CB,
Traes_2AL_8795F0E87, Traes_2AL_8A6E84B96, Traes_2AL_8EC530273, Traes_2AL_9AB6D3912, Traes_2AL_9B175F3DA, Traes_2AL_A14C7E22A, Traes_2AL_A7198751F, Traes_2AL_AA8161684, Traes_2AL_AC9DFE7D2, Traes_2AL_AF9357B4C, Traes_2AL_B09BF6D90, Traes_2AL_B2702445B, Traes_2AL_B58ED6E9C, Traes_2AL_B6403BABA, Traes_2AL_BDB97A5BA, Traes_2AL_C16DD279F, Traes_2AL_D19E25366, Traes_2AL_D1FBC1F7A, Traes_2AL_D95A99C27, Traes_2AL_E34A4C731, Traes_2AL_EC83AF698, Traes_2AL_EE1350B36, Traes_2AS_048E13951, Traes_2AS_1F702F68F, Traes_2AS_2B1CC0B55,
Traes_2AS_328778A05, Traes_2AS_36F44A53A, Traes_2AS_447B49C12, Traes_2AS_46CE250F5, Traes_2AS_534751FCA, Traes_2AS_5365E168E, Traes_2AS_5ECF75648, Traes_2AS_6A8726CC5, Traes_2AS_6BBCB64C9, Traes_2AS_7A4976FA9, Traes_2AS_857FAB255, Traes_2AS_8DF7D907F, Traes_2AS_95611CAD2, Traes_2AS_95E586D43, Traes_2AS_9D1FC09D7, Traes_2AS_A1DDC7BAC, Traes_2AS_B9680EA8D, Traes_2AS_BCB46309A, Traes_2AS_C9B034A45, Traes_2AS_F25A0DEB7, Traes_2AS_FC98C7EB9, Traes_2BL_02465D5C6, Traes_2BL_07C9811CB, Traes_2BL_1030D5EB2, Traes_2BL_1602CDCD2,
Traes_2BL_1B2A85367, Traes_2BL_1EC425C26, Traes_2BL_2CBC63C21, Traes_2BL_401D13919, Traes_2BL_4157B2613, Traes_2BL_418A9A1B8, Traes_2BL_55007EC0A, Traes_2BL_57FEA14B8, Traes_2BL_582B3F993, Traes_2BL_5C0BB4BED, Traes_2BL_5CA3D3163, Traes_2BL_63C8E35E4, Traes_2BL_70A2B7D4D, Traes_2BL_715B06E9E, Traes_2BL_76602B381, Traes_2BL_773BDCEBD, Traes_2BL_7B5F5E6F1, Traes_2BL_7F4C72451, Traes_2BL_81217530E, Traes_2BL_8528DAC4D, Traes_2BL_86707B24C, Traes_2BL_8806A5A39, Traes_2BL_8825A45DA, Traes_2BL_8D1155704, Traes_2BL_8F37B9962,
Traes_2BL_92B5311B5, Traes_2BL_9AB7B773F, Traes_2BL_A387381AB, Traes_2BL_A50C37710, Traes_2BL_A82C980C0, Traes_2BL_B041D90BB, Traes_2BL_B399BCCAC, Traes_2BL_B57FE39ED, Traes_2BL_B6CA439C5, Traes_2BL_C135875E3, Traes_2BL_C62875A68, Traes_2BL_C7941CDEA, Traes_2BL_C80835336, Traes_2BL_C961E106B, Traes_2BL_D1CFC6332, Traes_2BL_D4386368B, Traes_2BL_D718E27A9, Traes_2BL_D825E747B, Traes_2BL_D9D644AE3, Traes_2BL_E2C38B73C, Traes_2BL_EBDA6D39F, Traes_2BL_F042727C0, Traes_2BL_F22336B90, Traes_2BL_FA0DB2E1A, Traes_2BL_FE131C50C,
Traes_2BS_0A54709E9, Traes_2BS_13520D45B, Traes_2BS_2717F7DA4, Traes_2BS_2CA9DB5DE, Traes_2BS_2DF6D06D5, Traes_2BS_38ADF005D, Traes_2BS_3EC7E3060, Traes_2BS_3F0DE2F8C, Traes_2BS_424319328, Traes_2BS_42CD54C6E, Traes_2BS_44F0B2611, Traes_2BS_44F0B26111, Traes_2BS_45CD5B99E, Traes_2BS_5187F710F, Traes_2BS_51C9391F9, Traes_2BS_55E9784DF, Traes_2BS_56511A9AA, Traes_2BS_5E3DB8CA9, Traes_2BS_5FA2FA954, Traes_2BS_7190FAD1A, Traes_2BS_72DCCC2AA, Traes_2BS_79D534D71, Traes_2BS_7F2C6E45A, Traes_2BS_80303F98B, Traes_2BS_86D242824,
Traes_2BS_886917488, Traes_2BS_8A34C8F60, Traes_2BS_90E836D58, Traes_2BS_9BF3F0F0D, Traes_2BS_9D472D49F, Traes_2BS_A984C71A6, Traes_2BS_ADDECA43A, Traes_2BS_B965837BA, Traes_2BS_BE14ED297, Traes_2BS_BE7D83F34, Traes_2BS_CCA9B58A3, Traes_2BS_D4EBD9C6E, Traes_2BS_DDCEEE1DE, Traes_2BS_E6A403F63, Traes_2BS_FCF3FE9B7, Traes_2BS_FF5A68083, Traes_2DL_071CC70F4, Traes_2DL_10E3118B4, Traes_2DL_1ECF2963E, Traes_2DL_25261E609, Traes_2DL_2D1980C7B, Traes_2DL_2D255DE4E, Traes_2DL_314EC9F9C, Traes_2DL_3194C3E3B, Traes_2DL_3A0D67F79,
Traes_2DL_4155CF7F1, Traes_2DL_502241368, Traes_2DL_7227B7332, Traes_2DL_798C8CCB3, Traes_2DL_7D93474B7, Traes_2DL_7E2FF7CF9, Traes_2DL_85AFEAF70, Traes_2DL_912C2537C, Traes_2DL_92FA97E701, Traes_2DL_95149ED20, Traes_2DL_9C57022E5, Traes_2DL_AABAEA551, Traes_2DL_ACC1F6630, Traes_2DL_BEDDAC0D4, Traes_2DL_C56BC9707, Traes_2DL_C600575A1, Traes_2DL_D032C3F85, Traes_2DL_D2D68FAFC, Traes_2DL_D2E66B11E, Traes_2DL_E3F5ED314, Traes_2DL_EC6B1E9EF, Traes_2DL_F4A8BA527, Traes_2DL_F772B02AA, Traes_2DL_FB05BCBCD, Traes_2DL_FBF94A738,
Traes_2DL_FD43C5668, Traes_2DS_001B0C217, Traes_2DS_0211DE260, Traes_2DS_114088E71, Traes_2DS_114088E711, Traes_2DS_2697C9D0A, Traes_2DS_3C41744A7, Traes_2DS_41054BBD7, Traes_2DS_4330825A6, Traes_2DS_470059BC4, Traes_2DS_47A2B4BD4, Traes_2DS_4CB24FC75, Traes_2DS_5E68FE040, Traes_2DS_60EA2CD7E, Traes_2DS_73090DA85, Traes_2DS_74D1606D3, Traes_2DS_7B3742DAC1, Traes_2DS_84C394872, Traes_2DS_896CA357F, Traes_2DS_A3DACD282, Traes_2DS_BD3856CD8, Traes_2DS_C56A0E478, Traes_2DS_C57BFD241, Traes_2DS_C98E30E91, Traes_2DS_D55319741,
Traes_2DS_FF6F7DD4A, Traes_3AL_161A28CE8, Traes_3AL_16224A14E, Traes_3AL_286D19F22, Traes_3AL_3E8464BCC, Traes_3AL_497E900A6, Traes_3AL_53847DD30, Traes_3AL_57041D8D01, Traes_3AL_5D4209A35, Traes_3AL_64AD310571, Traes_3AL_66A5CCFDB, Traes_3AL_67ECA2932, Traes_3AL_8B1E00248, Traes_3AL_A306585EF, Traes_3AL_A7851ED0F, Traes_3AL_D29B1A1CF, Traes_3AL_D2C3599B4, Traes_3AL_E0ED003C5, Traes_3AL_E77F7C3EE, Traes_3AL_ED221E42D, Traes_3AS_042F3470A, Traes_3AS_0B3BDA7B1, Traes_3AS_0ECBFAC24, Traes_3AS_3FD5C992D, Traes_3AS_4003099C2,
Traes_3AS_57977E87E, Traes_3AS_66C6C06AE, Traes_3AS_C0FBCB4E5, Traes_3AS_C99F8CE2C, Traes_3AS_F0C8D9FAC, Traes_3AS_F23A6A83C, Traes_3AS_F2A40F97F, Traes_3AS_FE20AA3A41, Traes_3B_1396EA938, Traes_3B_5EE8348ED1, Traes_3B_65881BE4A, Traes_3B_AEE30B886, Traes_3B_D756389C3, Traes_3B_FBF298A76, Traes_3DL_07CA8E27E, Traes_3DL_0C2EBBEB7, Traes_3DL_1BA903449, Traes_3DL_266169C52, Traes_3DL_2E0D01FE6, Traes_3DL_429583AEC, Traes_3DL_6B76B109A, Traes_3DL_705CE4B79, Traes_3DL_9B46EAC82, Traes_3DL_E263BA799, Traes_3DL_FAF266424,
Traes_3DS_2F2FB99B9, Traes_3DS_5523A155D, Traes_3DS_62F77951B, Traes_3DS_B9D0CD9A2, Traes_3DS_CFAFFC8B0, Traes_3DS_E51B197F0, Traes_4AL_00BA073E8, Traes_4AL_15E7E9D5F, Traes_4AL_2BE36D3B7, Traes_4AL_3051E51BE, Traes_4AL_37149CBAE, Traes_4AL_39805E711, Traes_4AL_3AE0F6921, Traes_4AL_3FF449924, Traes_4AL_40D12488A, Traes_4AL_495BDF779, Traes_4AL_504C8483F, Traes_4AL_668E51F15, Traes_4AL_66D3F8329, Traes_4AL_715A84B4F, Traes_4AL_76355F5F2, Traes_4AL_7AD369294, Traes_4AL_7B112634E, Traes_4AL_7C6CAB5FF, Traes_4AL_81AAFD885,
Traes_4AL_8A16D0A1E, Traes_4AL_A1BEA87AB, Traes_4AL_A61397455, Traes_4AL_B0A4318F5, Traes_4AL_B51B47D71, Traes_4AL_B800A1CB6, Traes_4AL_BB919E3D0, Traes_4AL_BD1CF1693, Traes_4AL_BF13412D4, Traes_4AL_C28552D80, Traes_4AL_CB758D5BD, Traes_4AL_CC15E2BD9, Traes_4AL_CC989B4A5, Traes_4AL_CF6A76C93, Traes_4AL_D4FBD91AF, Traes_4AL_D9F082CFF, Traes_4AL_E62D5B38D, Traes_4AL_E62D5B38D1, Traes_4AL_EDEA35F39, Traes_4AL_EE8BC5420, Traes_4AL_F1C856A7A, Traes_4AL_F445168BE, Traes_4AL_FE0AC7213, Traes_4AS_00A947384, Traes_4AS_0FF98225C,
Traes_4AS_2035C95B5, Traes_4AS_3091DDF0C, Traes_4AS_3EBE9CF13, Traes_4AS_4D1643E73, Traes_4AS_51C01DC16, Traes_4AS_5A0162DFE, Traes_4AS_5D090B0C6, Traes_4AS_71AA07545, Traes_4AS_858DB0577, Traes_4AS_85A2DD5D9, Traes_4AS_9EEABCE1C, Traes_4AS_B2125C08D, Traes_4AS_B9CD186CE, Traes_4AS_D66D1E74F, Traes_4AS_D763D08C2, Traes_4AS_D84255A6B, Traes_4AS_DAD8FB0D2, Traes_4AS_E25E6A2F8, Traes_4BL_070598124, Traes_4BL_111461502, Traes_4BL_2FE37AA5C, Traes_4BL_32F50466D, Traes_4BL_33B99AAA6, Traes_4BL_362225B2C, Traes_4BL_3791C8582,
Traes_4BL_52C0273FD, Traes_4BL_5470DA786, Traes_4BL_55E5F6337, Traes_4BL_576D0D6B9, Traes_4BL_673D64C2B, Traes_4BL_6DC3B27A5, Traes_4BL_7D3923BC1, Traes_4BL_8981249AA, Traes_4BL_8FFDB76FB, Traes_4BL_98A32146A, Traes_4BL_A5D686575, Traes_4BL_B6B621405, Traes_4BL_B6CAFFC44, Traes_4BL_C2CC32FC6, Traes_4BL_CC7FF6AC8, Traes_4BL_CE24F83D3, Traes_4BL_CEC10DFB2, Traes_4BL_DC4681BD8, Traes_4BL_DE8F6E229, Traes_4BL_EAF55DB99, Traes_4BL_EE67C6282, Traes_4BL_F144E1C6A, Traes_4BL_F874CDD92, Traes_4BL_FCFBF3C90, Traes_4BL_FD0D3B74A,
Traes_4BL_FD88F3AC4, Traes_4BS_00408C6C6, Traes_4BS_00E6DD0F9, Traes_4BS_01676C7E0, Traes_4BS_071914ED5, Traes_4BS_099BBC8381, Traes_4BS_11E793FF9, Traes_4BS_13566D854, Traes_4BS_16D0894FB, Traes_4BS_183382528, Traes_4BS_1DCF82CB7, Traes_4BS_32FB321AE, Traes_4BS_3A97309DD, Traes_4BS_3DEDDA9B8, Traes_4BS_4248F8A2B, Traes_4BS_5811D49B7, Traes_4BS_5CDD3FB35, Traes_4BS_6A21E3986, Traes_4BS_6F5336870, Traes_4BS_773A9E7B9, Traes_4BS_916A18BD0, Traes_4BS_9CD2C737F, Traes_4BS_A53F8B91F, Traes_4BS_B913FA70A, Traes_4BS_CB3ADF5B0,
Traes_4BS_CFCDD88C0, Traes_4BS_D48136388, Traes_4BS_D5C6F016C, Traes_4BS_D62B1A3EA, Traes_4BS_DA552798D, Traes_4BS_DB47471FB, Traes_4BS_E01447688, Traes_4BS_E72254AFA, Traes_4BS_F49948B7B, Traes_4BS_F9C7C2530, Traes_4BS_FAABA5B19, Traes_4DL_000F5B03C, Traes_4DL_133FA07F4, Traes_4DL_1E2D5930D, Traes_4DL_322118257, Traes_4DL_33B9DD921, Traes_4DL_34826BB32, Traes_4DL_5228A58E3, Traes_4DL_5DDA2F9ED, Traes_4DL_6D471B221, Traes_4DL_72677AEA9, Traes_4DL_78705D128, Traes_4DL_870580350, Traes_4DL_8CE055F15, Traes_4DL_8D4180F54,
Traes_4DL_A627F78F3, Traes_4DL_B669DDC7C, Traes_4DL_B7B2E01C2, Traes_4DL_BC3008B1E, Traes_4DL_CA11AD96B, Traes_4DL_D0A1423D9, Traes_4DL_D95D2246C, Traes_4DL_DA6473F12, Traes_4DL_DA70DBAFC, Traes_4DL_DE2B92459, Traes_4DS_08BEA1CD61, Traes_4DS_09DE05246, Traes_4DS_111C0C8C5, Traes_4DS_149AF313B, Traes_4DS_24F6CC544, Traes_4DS_28BFE50C5, Traes_4DS_2EEB4E70B, Traes_4DS_3238E9610, Traes_4DS_34C2BDE05, Traes_4DS_3FD76BF14, Traes_4DS_45645BA49, Traes_4DS_4C6846850, Traes_4DS_5A6407931, Traes_4DS_5D0766DF5, Traes_4DS_7878F2E9C,
Traes_4DS_83BA620C6, Traes_4DS_8441B901C, Traes_4DS_A0B032FFF, Traes_4DS_B22F6AB77, Traes_4DS_BD48EEAD8, Traes_4DS_BEE8271EE, Traes_4DS_C2E603176, Traes_4DS_CB5AE2007, Traes_4DS_DA83A5E27, Traes_4DS_E396937BE, Traes_4DS_EAB9A69C5, Traes_4DS_EC0056B94, Traes_4DS_F33F58A71, Traes_4DS_F8114882E, Traes_4DS_FAFED0328, Traes_5AL_0807B656A, Traes_5AL_1DAA9519F, Traes_5AL_2A4EDD9BC, Traes_5AL_3093E4BAB, Traes_5AL_327F16598, Traes_5AL_39CF4A080, Traes_5AL_4EBA82A84, Traes_5AL_538EC4C86, Traes_5AL_592EB654A, Traes_5AL_5A18DFD791,
Traes_5AL_64120ED6B, Traes_5AL_874668E31, Traes_5AL_955AA0EDA, Traes_5AL_9BB3D36D2, Traes_5AL_9FA138CCC, Traes_5AL_CB0F2D278, Traes_5AL_E3C8F64F5, Traes_5AL_EAEA6AFDB, Traes_5AL_ED0D49AB9, Traes_5AL_F49663738, Traes_5AL_F4F81C76E, Traes_5AL_F7469E024, Traes_5AS_10F3D4D87, Traes_5AS_1A09DA82F, Traes_5AS_3D6AA43B5, Traes_5AS_5DC7DC90F, Traes_5AS_ABB2B2684, Traes_5AS_BEA1C7DA6, Traes_5BL_03A893CBD, Traes_5BL_094637AE3, Traes_5BL_1A811E441, Traes_5BL_1CE5808771, Traes_5BL_1E6720B2B, Traes_5BL_1F38B9D05, Traes_5BL_1FCE4844C,
Traes_5BL_27DED314D, Traes_5BL_283D01C08, Traes_5BL_2983EE249, Traes_5BL_29EA774C1, Traes_5BL_2D53A6625, Traes_5BL_3B2B6C933, Traes_5BL_3BBEA081F, Traes_5BL_3E7812C78, Traes_5BL_418A300BD, Traes_5BL_45013F220, Traes_5BL_4643BCA92, Traes_5BL_47475B33B, Traes_5BL_475012855, Traes_5BL_47880ADDA, Traes_5BL_4DD00FF4B, Traes_5BL_51E443701, Traes_5BL_5748004A6, Traes_5BL_57D831CCB, Traes_5BL_58CAE6F7B, Traes_5BL_5A883E21E, Traes_5BL_5E7DA45B9, Traes_5BL_6691E4CF4, Traes_5BL_67F01B7FA, Traes_5BL_6C0D2B9B1, Traes_5BL_6D580F9B4,
Traes_5BL_6E109E397, Traes_5BL_744718112, Traes_5BL_791CEA221, Traes_5BL_8C2974338, Traes_5BL_8D16CEDA2, Traes_5BL_8E201CCCE, Traes_5BL_8F2E81CCA, Traes_5BL_949BAD715, Traes_5BL_9647964AF, Traes_5BL_990D22FED, Traes_5BL_990D22FED1, Traes_5BL_9AE0A8F6F, Traes_5BL_A2B3C697A, Traes_5BL_A4DF3C30D, Traes_5BL_AAC9C7238, Traes_5BL_B5395A54A, Traes_5BL_B580E79BC, Traes_5BL_BB8D76E7B, Traes_5BL_BF2F369A9, Traes_5BL_C2576EA84, Traes_5BL_CC850DA60, Traes_5BL_CDA23F02D, Traes_5BL_D2E15A722, Traes_5BL_DDC2491F7, Traes_5BL_DF6B75D78,
Traes_5BL_E0C2C7D72, Traes_5BL_E491AA5F3, Traes_5BL_E4B51A6D1, Traes_5BL_E5D83D6BB, Traes_5BL_E60DCD110, Traes_5BL_EF16AA40B, Traes_5BS_0740DBBB0, Traes_5BS_19E54A2E0, Traes_5BS_2983EE249, Traes_5BS_2FF723A8F, Traes_5BS_340BA6209, Traes_5BS_63B27483D, Traes_5BS_6BC7A44AD, Traes_5BS_718A5CC39, Traes_5BS_7DDBE5B89, Traes_5BS_93E84E330, Traes_5BS_AECDFEAC7, Traes_5BS_B1FFD1932, Traes_5BS_D120E428B, Traes_5BS_DADEB6442, Traes_5BS_DC1F9ADEB, Traes_5BS_E148030C5, Traes_5BS_EECDBAD1A, Traes_5BS_F56E72D93, Traes_5BS_FDE980DE1,
Traes_5DL_00B7CEF69, Traes_5DL_04D6E2AB8, Traes_5DL_0FE117A1A, Traes_5DL_13A1C9C96, Traes_5DL_18F2E78E0, Traes_5DL_191C18950, Traes_5DL_1AF98078D, Traes_5DL_1D17F685A, Traes_5DL_1D8CB272F, Traes_5DL_26434784A, Traes_5DL_2A286B481, Traes_5DL_2AE59A2BA, Traes_5DL_426297FC7, Traes_5DL_46A3B0DAB1, Traes_5DL_49795C4EE, Traes_5DL_4A82A1EB5, Traes_5DL_4ABC24378, Traes_5DL_5437177F6, Traes_5DL_5D9A58F00, Traes_5DL_5DF1A8809, Traes_5DL_5E97923F9, Traes_5DL_6090C2D74, Traes_5DL_6A69A8075, Traes_5DL_6E2DD80321, Traes_5DL_71AE9D3EB,
Traes_5DL_75AEE92BB, Traes_5DL_7DCA2B575, Traes_5DL_7ED733B0C, Traes_5DL_86F8196A1, Traes_5DL_8D9F66356, Traes_5DL_969124A1E, Traes_5DL_97788E63E, Traes_5DL_9820335DC, Traes_5DL_98F31CD91, Traes_5DL_9BB922187, Traes_5DL_9C4EA29FC, Traes_5DL_9EECA9C49, Traes_5DL_A2B66CF15, Traes_5DL_A7FCD0B7A, Traes_5DL_ACA3E155D, Traes_5DL_B316DF4621, Traes_5DL_B68F9C403, Traes_5DL_B86FBE9D0, Traes_5DL_B87C26EA3, Traes_5DL_B89CD8432, Traes_5DL_BF4213CF4, Traes_5DL_C09248267, Traes_5DL_C65153D64, Traes_5DL_D13283FA9, Traes_5DL_D19F361B7,
Traes_5DL_D44FBB27D, Traes_5DL_D6D1CAED8, Traes_5DL_DB6A6B478, Traes_5DL_DC9D4CF5D, Traes_5DL_DD8A0F6BE, Traes_5DL_DDCEEBCDB, Traes_5DL_DEAD02939, Traes_5DL_E0319D4AB, Traes_5DL_E0E9376BF, Traes_5DL_E1D06F29F, Traes_5DL_E869F3B111, Traes_5DL_EC0A8E029, Traes_5DL_EDE3848B6, Traes_5DL_F269EF70D, Traes_5DL_F8A60AE39, Traes_5DL_FA0200E13, Traes_5DS_026836070, Traes_5DS_7203420AE, Traes_5DS_922F3F6EA, Traes_5DS_C16C07DD1, Traes_5DS_CB97018C5, Traes_5DS_D8B7D2198, Traes_5DS_EA0298870, Traes_5DS_EC5F01790, Traes_5DS_F8CC90F44,
Traes_6AL_03D07061F, Traes_6AL_0471E355C, Traes_6AL_29F04F917, Traes_6AL_2D9CCDCF7, Traes_6AL_2E262F689, Traes_6AL_45ADC21CF, Traes_6AL_477C798AB, Traes_6AL_4CCBB8843, Traes_6AL_5402FD7E4, Traes_6AL_5961F532B, Traes_6AL_5A650095E, Traes_6AL_5E2427983, Traes_6AL_5F5F8CE26, Traes_6AL_7401AA796, Traes_6AL_80147B357, Traes_6AL_83333E782, Traes_6AL_87DF820631, Traes_6AL_925183FA9, Traes_6AL_92A9271C5, Traes_6AL_96A26DCE1, Traes_6AL_9AC15F055, Traes_6AL_A76DBAFED, Traes_6AL_CD50194CC, Traes_6AL_D78FFF4E3, Traes_6AL_DF4ED162A,
Traes_6AL_EF774ECF2, Traes_6AS_04F2C4A16, Traes_6AS_15ABF3B3E1, Traes_6AS_1C62CE076, Traes_6AS_33F61B348, Traes_6AS_472331C3D, Traes_6AS_4916A6AB5, Traes_6AS_52C59C68D, Traes_6AS_58D403D66, Traes_6AS_5AE491FA9, Traes_6AS_64216265C, Traes_6AS_6700F0D26, Traes_6AS_68F131CA5, Traes_6AS_82E93D872, Traes_6AS_86C19384A, Traes_6AS_96144E9A3, Traes_6AS_BB50B129B, Traes_6AS_D000E8364, Traes_6AS_D921D884D, Traes_6AS_E078DC3251, Traes_6AS_ECF56A55D, Traes_6AS_F10B21F26, Traes_6AS_FB1588C01, Traes_6BL_190AC1B9B, Traes_6BL_4D9C6410F,
Traes_6BL_713065E37, Traes_6BL_82C6CAA39, Traes_6BL_88E2FBDC9, Traes_6BL_AB15F6EF9, Traes_6BL_BA8469A15, Traes_6BL_BA968BBF3, Traes_6BL_CE9CC5475, Traes_6BL_D413BB851, Traes_6BL_D94055950, Traes_6BL_DF463539C, Traes_6BL_DFC6BCABB, Traes_6BL_EF5161860, Traes_6BS_165C5AFD9, Traes_6BS_44C94EF7A, Traes_6BS_4A645EB4B, Traes_6BS_640931130, Traes_6BS_6B3D7315B, Traes_6BS_7426C7272, Traes_6BS_80E76164B, Traes_6BS_8E2A127CE, Traes_6BS_C73BCAF43, Traes_6BS_E1B76DB14, Traes_6BS_E63E326DB, Traes_6BS_EB9544543, Traes_6DL_060A32386,
Traes_6DL_0859C8CB1, Traes_6DL_0DB1C44F9, Traes_6DL_1047A9614, Traes_6DL_11374490D, Traes_6DL_1682C925C, Traes_6DL_260FEA8481, Traes_6DL_37223B8F8, Traes_6DL_390A74340, Traes_6DL_4774CA12F, Traes_6DL_4C48A6567, Traes_6DL_5DE35B12C, Traes_6DL_659014784, Traes_6DL_799719FCA, Traes_6DL_7A0C6C4EC, Traes_6DL_7E9F8A3B5, Traes_6DL_88383592C, Traes_6DL_8F00A6328, Traes_6DL_A3FDFA9FB, Traes_6DL_AA5224316, Traes_6DL_B6BFDFB69, Traes_6DL_B765A2DEC, Traes_6DL_BAB9FB31A, Traes_6DL_BE7D0E630, Traes_6DL_C91BB80C3, Traes_6DL_D0622E217,
Traes_6DL_D405BA1A1, Traes_6DL_E32E79B84, Traes_6DS_00F2AEB98, Traes_6DS_20F275E2C, Traes_6DS_2593088B3, Traes_6DS_4EF69F6E8, Traes_6DS_51B66DB37, Traes_6DS_625020012, Traes_6DS_718B6999D, Traes_6DS_90ECF2509, Traes_6DS_98BC34937, Traes_6DS_A879508C3, Traes_6DS_BCE24BE99, Traes_6DS_DD7B29152, Traes_6DS_E72E5DE3F, Traes_6DS_FF58590ED, Traes_7AL_0079B785F, Traes_7AL_26650EF5F, Traes_7AL_33B58D8DB, Traes_7AL_6BDC0C3EA, Traes_7AL_84C4B9ACC, Traes_7AL_B0111675A, Traes_7AL_B80818170, Traes_7AL_BF383AC39, Traes_7AL_C0D018B9D,
Traes_7AL_C0FBCB4E5, Traes_7AL_C95FA61AF, Traes_7AL_DF5F14B2B, Traes_7AL_EF67B4735, Traes_7AS_03DDD5B00, Traes_7AS_040F849A5, Traes_7AS_083B62ECE, Traes_7AS_1380D4B05, Traes_7AS_1F8F80CC0, Traes_7AS_24F57B6F0, Traes_7AS_25D8C69E9, Traes_7AS_4DCBB9912, Traes_7AS_519AD0F02, Traes_7AS_54BAE64B5, Traes_7AS_556F7B49E, Traes_7AS_813C8008A, Traes_7AS_8C087A1F7, Traes_7AS_8CA2DF440, Traes_7AS_ADDEDB689, Traes_7AS_B43835560, Traes_7AS_C2D2014A8, Traes_7AS_C80971113, Traes_7AS_E415AD4BE, Traes_7AS_F0BC5DBA8, Traes_7BL_347BCE9B2,
Traes_7BL_355C57C89, Traes_7BL_3674BB603, Traes_7BL_455C22003, Traes_7BL_55BD43970, Traes_7BL_6FD921F98, Traes_7BL_85BC717B6, Traes_7BL_8AE24F1E7, Traes_7BL_A7BC41079, Traes_7BL_BE727FEA0, Traes_7BL_CA221C38D, Traes_7BL_D29452667, Traes_7BL_DD1078ECB, Traes_7BL_E42AD3557, Traes_7BL_F9C74E7F5, Traes_7BS_23C12D407, Traes_7BS_42CFD3659, Traes_7BS_5815A6735, Traes_7BS_625C86A8F, Traes_7BS_6864AD2F2, Traes_7BS_842248F58, Traes_7BS_88355561A, Traes_7BS_ADBDF64EC, Traes_7BS_B57A05E0E, Traes_7BS_B6D10760B, Traes_7BS_D22B12504,
Traes_7BS_EC4604E92, Traes_7BS_ECFCF6B77, Traes_7DL_00206A287, Traes_7DL_1211AEDF2, Traes_7DL_1B13C3810, Traes_7DL_1D591BE1B, Traes_7DL_26EE57C26, Traes_7DL_3CA55A18E, Traes_7DL_428992600, Traes_7DL_4DAF6ADBB, Traes_7DL_5F02ABE68, Traes_7DL_62ADC1432, Traes_7DL_6F84F387C, Traes_7DL_70C90198F, Traes_7DL_76F751CEF, Traes_7DL_78C965EF5, Traes_7DL_85630E21D, Traes_7DL_88A68490B, Traes_7DL_8BD588C13, Traes_7DL_916158863, Traes_7DL_9A250ACB9, Traes_7DL_9E0C74527, Traes_7DL_A5782A0B9, Traes_7DL_AAD0A273B1, Traes_7DL_B228E9EA8,
Traes_7DL_B3141A94A, Traes_7DL_C276851A5, Traes_7DL_C6F8B7DBB, Traes_7DL_DC0E268FC, Traes_7DL_DC93F93CD, Traes_7DL_EF6AA8F4A, Traes_7DL_F130DB97D, Traes_7DL_F991E9846, Traes_7DL_FFC448E15, Traes_7DS_00BD65F76, Traes_7DS_104AEA5CD, Traes_7DS_18AAE7AA4, Traes_7DS_1E2B77E33, Traes_7DS_1E7BBCDCF, Traes_7DS_3C4FDA268, Traes_7DS_3F91E7A16, Traes_7DS_544F03AA8, Traes_7DS_5A0EA811A, Traes_7DS_5CB1C2862, Traes_7DS_62264B1E9, Traes_7DS_6A6783C9A, Traes_7DS_7D0072395, Traes_7DS_84FBAFD3D, Traes_7DS_8561F9C76, Traes_7DS_91F93332D,
Traes_7DS_A7A26AAA4, Traes_7DS_A9BD8001C, Traes_7DS_A9C683A48, Traes_7DS_B20F90544, Traes_7DS_BEE1404C8, Traes_7DS_D5D5AA386, Traes_7DS_D97817E6A, Traes_7DS_DD665CBFB, Traes_7DS_EDB582D21, Traes_7DS_F0C2C731D, Traes_7DS_F2A50E14F

Regulon: Traes_5DL_026913547 targets
